Glycogen biosynthesis in Botrytis porri

Class: Glycan biosynthesis. Proteins placed by automatic annotation (unreviewed entries).

Member: glycogen(starch) synthase (EC 2.4.1.11). Genes: BPOR_0485g00030 (A0A4Z1KRI9)
  [(1->4)-alpha-D-glucosyl](n) + UDP-alpha-D-glucose = [(1->4)-alpha-D-glucosyl](n+1) + UDP + H(+) [RHEA:18549]
Other members. Genes: BPOR_0519g00010 (A0A4Z1KDS4), BPOR_0431g00020 (A0A4Z1KHV1)
